Riboflavin metabolism - Sutcliffiella horikoshii
KEGG pathway bhk00740
Organism: Sutcliffiella horikoshii (Prokaryotes > Bacteria > Bacilli > Sutcliffiella)
Derived from the reference map by orthology, which does not show that the pathway is active here.
Class: Metabolism > Metabolism of cofactors and vitamins

[Riboflavin biosynthesis, plants and bacteria, GTP => riboflavin/FMN/FAD (module M00125, complete in this genome)]
(1) GTP => 2,5-Diamino-6-(5-phospho-D-ribosylamino)pyrimidin-4(3H)-one. GTP + 4 H2O <=> Formate + 2,5-Diamino-6-(5-phospho-D-ribosylamino)pyrimidin-4(3H)-one + 2 Orthophosphate (R00425, EC 3.5.4.25). Catalysed by 3,4-dihydroxy 2-butanone 4-phosphate synthase / GTP cyclohydrolase II: B4U37_13150.
(2) 2,5-Diamino-6-(5-phospho-D-ribosylamino)pyrimidin-4(3H)-one => 5-Amino-6-(5'-phosphoribosylamino)uracil. 2,5-Diamino-6-(5-phospho-D-ribosylamino)pyrimidin-4(3H)-one + H2O <=> 5-Amino-6-(5'-phosphoribosylamino)uracil + Ammonia (R03459, EC 3.5.4.26). Catalysed by diaminohydroxyphosphoribosylaminopyrimidine deaminase / 5-amino-6-(5-phosphoribosylamino)uracil reductase: B4U37_13160.
(3) 5-Amino-6-(5'-phosphoribosylamino)uracil => 5-Amino-6-(5'-phospho-D-ribitylamino)uracil. 5-Amino-6-(5'-phospho-D-ribitylamino)uracil + NADP+ <=> 5-Amino-6-(5'-phosphoribosylamino)uracil + NADPH + H+ (R03458, EC 1.1.1.193). Catalysed by diaminohydroxyphosphoribosylaminopyrimidine deaminase / 5-amino-6-(5-phosphoribosylamino)uracil reductase: B4U37_13160.
(4) 5-Amino-6-(5'-phospho-D-ribitylamino)uracil => 5-Amino-6-(1-D-ribitylamino)uracil. 5-Amino-6-(5'-phospho-D-ribitylamino)uracil + H2O <=> 5-Amino-6-(1-D-ribitylamino)uracil + Orthophosphate (R07280, EC 3.1.3.104). Catalysed by 5-amino-6-(5-phospho-D-ribitylamino)uracil phosphatase: B4U37_06930.
(5) New starting compound: D-Ribulose 5-phosphate => L-3,4-Dihydroxybutan-2-one 4-phosphate. D-Ribulose 5-phosphate <=> L-3,4-Dihydroxybutan-2-one 4-phosphate + Formate (R07281, EC 4.1.99.12). Catalysed by 3,4-dihydroxy 2-butanone 4-phosphate synthase / GTP cyclohydrolase II: B4U37_13150.
(6) 5-Amino-6-(1-D-ribitylamino)uracil + L-3,4-Dihydroxybutan-2-one 4-phosphate => 6,7-Dimethyl-8-(D-ribityl)lumazine. 5-Amino-6-(1-D-ribitylamino)uracil + L-3,4-Dihydroxybutan-2-one 4-phosphate <=> 6,7-Dimethyl-8-(D-ribityl)lumazine + 2 H2O + Orthophosphate (R04457, EC 2.5.1.78). Catalysed by 6,7-dimethyl-8-ribityllumazine synthase: B4U37_13145.
(7) 6,7-Dimethyl-8-(D-ribityl)lumazine => Riboflavin. 2 6,7-Dimethyl-8-(D-ribityl)lumazine <=> Riboflavin + 5-Amino-6-(1-D-ribitylamino)uracil (R00066, EC 2.5.1.9). Catalysed by riboflavin synthase: B4U37_13155.
(8) Riboflavin => FMN. ATP + Riboflavin <=> ADP + FMN (R00549, EC 2.7.1.26). Catalysed by riboflavin kinase / FMN adenylyltransferase: B4U37_10185.
(9) FMN => FAD. ATP + FMN <=> Diphosphate + FAD (R00161, EC 2.7.7.2). Catalysed by riboflavin kinase / FMN adenylyltransferase: B4U37_10185.

[Further reactions]
* FMN => Reduced FMN. Reduced FMN + NADP+ <=> FMN + NADPH + H+ (R05706, EC 1.5.1.38). Catalysed by FMN reductase (NADPH): B4U37_20760.
* Dimethylallyl diphosphate => Dimethylallyl phosphate. Dimethylallyl diphosphate + H2O <=> Dimethylallyl phosphate + Orthophosphate (R12896, EC 3.6.1.-). Catalysed by ADP-ribose diphosphatase: B4U37_13285.

[Modules complete in this genome]
* Riboflavin biosynthesis, plants and bacteria, GTP => riboflavin/FMN/FAD (M00125)
